Riboflavin biosynthesis in Campylobacter portucalensis

Class: Cofactor biosynthesis. Proteins placed by automatic annotation (unreviewed entries).

Sub-pathway: 2-hydroxy-3-oxobutyl phosphate from D-ribulose 5-phosphate
Step 1 of 1: 3,4-dihydroxy-2-butanone-4-phosphate synthase (EC 4.1.99.12). Genes: ribB (F1B92_07565, A0A6L5WJ94)
  D-ribulose 5-phosphate = (2S)-2-hydroxy-3-oxobutyl phosphate + formate + H(+) [RHEA:18457]

Sub-pathway: 5-amino-6-(D-ribitylamino)uracil from GTP
Step 1 of 4: GTP cyclohydrolase II (EC 3.5.4.25). Genes: ribA (F1B92_04060, A0A6L5WJD4)
  GTP + 4 H2O = 2,5-diamino-6-hydroxy-4-(5-phosphoribosylamino)-pyrimidine + formate + 2 phosphate + 3 H(+) [RHEA:23704]

Sub-pathway: riboflavin from 2-hydroxy-3-oxobutyl phosphate and 5-amino-6-(D-ribitylamino)uracil
Step 1 of 2: 6,7-dimethyl-8-ribityllumazine synthase (EC 2.5.1.78). Genes: ribH (F1B92_03005, A0A6L5WJZ4)
  (2S)-2-hydroxy-3-oxobutyl phosphate + 5-amino-6-(D-ribitylamino)uracil = 6,7-dimethyl-8-(1-D-ribityl)lumazine + phosphate + 2 H2O + H(+) [RHEA:26152]

Not placed at a step:
Other members. Genes: ribD (F1B92_06790, A0A6L5WMJ0)
